GDP-L-fucose biosynthesis via de novo pathway in Nocardioides aurantiacus

Class: Nucleotide-sugar biosynthesis. Proteins placed by automatic annotation (unreviewed entries).

Sub-pathway: GDP-L-fucose from GDP-alpha-D-mannose
Step 2 of 2: GDP-L-fucose synthase (EC 1.1.1.271). Genes: fcl (EDD33_1350, A0A3N2CSK4)
  GDP-beta-L-fucose + NADP(+) = GDP-4-dehydro-alpha-D-rhamnose + NADPH + H(+) [RHEA:18885]
